Organism: Phyllostachys edulis
Source: MapMan bin assignment (PLAZA 5.0)

Genes assigned to this bin (2):
- PH02Gene05074
- PH02Gene16981

MapMan bin: Protein modification > lipidation > N-terminal myristoylation > N-myristoyltransferase
Identifier: 18.3.1.1
Parent bin: Protein modification > lipidation > N-terminal myristoylation
